Pathway: Valine, leucine and isoleucine biosynthesis - Methanoculleus receptaculi
KEGG pathway mrc00290
Organism: Methanoculleus receptaculi (Prokaryotes > Archaea > Methanobacteriota > Methanoculleus)
Genes are placed on KEGG's reference pathway by orthology. The organism may not use every step.
Class: Metabolism > Amino acid metabolism

Valine/isoleucine biosynthesis, pyruvate => valine / 2-oxobutanoate => isoleucine (module M00019, complete in this genome):
1) Pyruvate => (S)-2-Acetolactate. (S)-2-Acetolactate + CO2 <=> 2 Pyruvate (R00226, EC 2.2.1.6). Catalysed by acetolactate synthase I/II/III large subunit: ilvB (R6Y96_05725); acetolactate synthase I/III small subunit: ilvN (R6Y96_05730).
2) (S)-2-Acetolactate <=> 3-Hydroxy-3-methyl-2-oxobutanoic acid (R05071, EC 1.1.1.86). Catalysed by ketol-acid reductoisomerase: ilvC (R6Y96_03415).
3) 3-Hydroxy-3-methyl-2-oxobutanoic acid <=> (R)-2,3-Dihydroxy-3-methylbutanoate. (R)-2,3-Dihydroxy-3-methylbutanoate + NADP+ <=> 3-Hydroxy-3-methyl-2-oxobutanoic acid + NADPH + H+ (R04440, EC 1.1.1.86). Catalysed by ketol-acid reductoisomerase: ilvC.
  Alternative to steps 2-3: (S)-2-Acetolactate => (R)-2,3-Dihydroxy-3-methylbutanoate. (R)-2,3-Dihydroxy-3-methylbutanoate + NADP+ <=> (S)-2-Acetolactate + NADPH + H+ (R04439, EC 1.1.1.86). Catalysed by ketol-acid reductoisomerase: ilvC.
4) (R)-2,3-Dihydroxy-3-methylbutanoate => 3-Methyl-2-oxobutanoic acid. (R)-2,3-Dihydroxy-3-methylbutanoate <=> 3-Methyl-2-oxobutanoic acid + H2O (R04441, EC 4.2.1.9). Catalysed by dihydroxy-acid dehydratase: ilvD (R6Y96_07285).
5) 3-Methyl-2-oxobutanoic acid => L-Valine. L-Valine + 2-Oxoglutarate <=> 3-Methyl-2-oxobutanoic acid + L-Glutamate (R01214, EC 2.6.1.42). Catalysed by branched-chain amino acid aminotransferase: ilvE (R6Y96_04895).
6) New starting compound: 2-Oxobutanoate => (S)-2-Aceto-2-hydroxybutanoate. Pyruvate + 2-Oxobutanoate <=> (S)-2-Aceto-2-hydroxybutanoate + CO2 (R08648, EC 2.2.1.6). Catalysed by acetolactate synthase I/II/III large subunit: ilvB; acetolactate synthase I/III small subunit: ilvN.
7) (S)-2-Aceto-2-hydroxybutanoate <=> (R)-3-Hydroxy-3-methyl-2-oxopentanoate (R05069, EC 1.1.1.86). Catalysed by ketol-acid reductoisomerase: ilvC.
8) (R)-3-Hydroxy-3-methyl-2-oxopentanoate <=> (R)-2,3-Dihydroxy-3-methylpentanoate. (R)-2,3-Dihydroxy-3-methylpentanoate + NADP+ <=> (R)-3-Hydroxy-3-methyl-2-oxopentanoate + NADPH + H+ (R05068, EC 1.1.1.86). Catalysed by ketol-acid reductoisomerase: ilvC.
9) (R)-2,3-Dihydroxy-3-methylpentanoate => (S)-3-Methyl-2-oxopentanoic acid. (R)-2,3-Dihydroxy-3-methylpentanoate <=> (S)-3-Methyl-2-oxopentanoic acid + H2O (R05070, EC 4.2.1.9). Catalysed by dihydroxy-acid dehydratase: ilvD.
10) (S)-3-Methyl-2-oxopentanoic acid => L-Isoleucine. L-Isoleucine + 2-Oxoglutarate <=> (S)-3-Methyl-2-oxopentanoic acid + L-Glutamate (R02199, EC 2.6.1.42). Catalysed by branched-chain amino acid aminotransferase: ilvE.

Leucine biosynthesis, 2-oxoisovalerate => 2-oxoisocaproate (module M00432, complete in this genome):
1) 3-Methyl-2-oxobutanoic acid + Acetyl-CoA => alpha-Isopropylmalate. alpha-Isopropylmalate + CoA <=> Acetyl-CoA + 3-Methyl-2-oxobutanoic acid + H2O (R01213, EC 2.3.3.13). Catalysed by 2-isopropylmalate synthase: R6Y96_05120.
2) alpha-Isopropylmalate <=> (2R,3S)-3-Isopropylmalate. alpha-Isopropylmalate <=> 2-Isopropylmaleate + H2O (R03968, EC 4.2.1.33). Catalysed by 3-isopropylmalate/(R)-2-methylmalate dehydratase large subunit: R6Y96_00105; 3-isopropylmalate/(R)-2-methylmalate dehydratase small subunit: R6Y96_00100. Then: (2R,3S)-3-Isopropylmalate <=> 2-Isopropylmaleate + H2O (R04001, EC 4.2.1.33). Catalysed by 3-isopropylmalate/(R)-2-methylmalate dehydratase large subunit: R6Y96_00105; 3-isopropylmalate/(R)-2-methylmalate dehydratase small subunit: R6Y96_00100.
3) (2R,3S)-3-Isopropylmalate => 4-Methyl-2-oxopentanoate. (2R,3S)-3-Isopropylmalate + NAD+ <=> (2S)-2-Isopropyl-3-oxosuccinate + NADH + H+ (R04426, EC 1.1.1.85). Catalysed by 3-isopropylmalate dehydrogenase: R6Y96_00095. Then: 4-Methyl-2-oxopentanoate + CO2 <=> (2S)-2-Isopropyl-3-oxosuccinate (R01652). Non-enzymatic.

Isoleucine biosynthesis, pyruvate => 2-oxobutanoate (module M00535, partly present):
1) Pyruvate => (R)-2-Methylmalate. Reaction R07399. No gene is listed for this step.
2) (R)-2-Methylmalate => 2-Methylmaleate. (R)-2-Methylmalate <=> 2-Methylmaleate + H2O (R03896, EC 4.2.1.35). Catalysed by 3-isopropylmalate/(R)-2-methylmalate dehydratase large subunit: R6Y96_00105; 3-isopropylmalate/(R)-2-methylmalate dehydratase small subunit: R6Y96_00100.
3) 2-Methylmaleate => D-erythro-3-Methylmalate. 2-Methylmaleate + H2O <=> D-erythro-3-Methylmalate (R03898, EC 4.2.1.35). Catalysed by 3-isopropylmalate/(R)-2-methylmalate dehydratase large subunit: R6Y96_00105; 3-isopropylmalate/(R)-2-methylmalate dehydratase small subunit: R6Y96_00100.
4) D-erythro-3-Methylmalate => 2-Oxobutanoate. 2-Oxobutanoate + CO2 + NADH + H+ <=> D-erythro-3-Methylmalate + NAD+ (R00994, EC 1.1.1.85). Catalysed by 3-isopropylmalate dehydrogenase: R6Y96_00095.

Further reactions:
  L-Leucine <=> 4-Methyl-2-oxopentanoate. L-Leucine + 2-Oxoglutarate <=> 4-Methyl-2-oxopentanoate + L-Glutamate (R01090, EC 2.6.1.42). Catalysed by branched-chain amino acid aminotransferase: ilvE.

Modules complete in this genome:
  Valine/isoleucine biosynthesis, pyruvate => valine / 2-oxobutanoate => isoleucine (M00019)
  Leucine biosynthesis, 2-oxoisovalerate => 2-oxoisocaproate (M00432)
